Organism: Fusarium langsethiae. Proteins placed by automatic annotation (unreviewed entries).

Sub-pathway: L-histidine from 5-phospho-alpha-D-ribose 1-diphosphate
Step 1 of 9: ATP phosphoribosyltransferase (EC 2.4.2.17). Genes: FLAG1_04457 (A0A0N0DFK6)
  1-(5-phospho-beta-D-ribosyl)-ATP + diphosphate = 5-phospho-alpha-D-ribose 1-diphosphate + ATP [RHEA:18473]
Step 3 of 9: phosphoribosyl-AMP cyclohydrolase (EC 3.5.4.19); phosphoribosyl-ATP diphosphatase (EC 3.6.1.31); histidinol dehydrogenase (EC 1.1.1.23). Genes: FLAG1_01290 (A0A0N0DHM7)
  1-(5-phospho-beta-D-ribosyl)-5'-AMP + H2O = 1-(5-phospho-beta-D-ribosyl)-5-[(5-phospho-beta-D-ribosylamino)methylideneamino]imidazole-4-carboxamide [RHEA:20049]
  1-(5-phospho-beta-D-ribosyl)-ATP + H2O = 1-(5-phospho-beta-D-ribosyl)-5'-AMP + diphosphate + H(+) [RHEA:22828]
  L-histidinol + 2 NAD(+) + H2O = L-histidine + 2 NADH + 3 H(+) [RHEA:20641]
Step 4 of 9: 1-(5-phosphoribosyl)-5-[(5-phosphoribosylamino)methylideneamino]imidazole-4-carboxamide isomerase (EC 5.3.1.16). Genes: FLAG1_03990 (A0A0M9F020)
  1-(5-phospho-beta-D-ribosyl)-5-[(5-phospho-beta-D-ribosylamino)methylideneamino]imidazole-4-carboxamide = 5-[(5-phospho-1-deoxy-D-ribulos-1-ylimino)methylamino]-1-(5-phospho-beta-D-ribosyl)imidazole-4-carboxamide [RHEA:15469]
Step 5 of 9: imidazole glycerol-phosphate synthase (EC 4.3.2.10); glutaminase (EC 3.5.1.2). Genes: FLAG1_00401 (A0A0M9F5U2)
  5-[(5-phospho-1-deoxy-D-ribulos-1-ylimino)methylamino]-1-(5-phospho-beta-D-ribosyl)imidazole-4-carboxamide + L-glutamine = D-erythro-1-(imidazol-4-yl)glycerol 3-phosphate + 5-amino-1-(5-phospho-beta-D-ribosyl)imidazole-4-carboxamide + L-glutamate + H(+) [RHEA:24793]
  L-glutamine + H2O = L-glutamate + NH4(+) [RHEA:15889]
Step 6 of 9: imidazoleglycerol-phosphate dehydratase (EC 4.2.1.19). Genes: FLAG1_02101 (A0A0M9F2T3)
  D-erythro-1-(imidazol-4-yl)glycerol 3-phosphate = 3-(imidazol-4-yl)-2-oxopropyl phosphate + H2O [RHEA:11040]
Step 8 of 9: histidinol-phosphatase (EC 3.1.3.15). Genes: FLAG1_03553 (A0A0M9F102)
  L-histidinol phosphate + H2O = L-histidinol + phosphate [RHEA:14465]

Pathway: L-histidine biosynthesis (amino-acid biosynthesis) in Fusarium langsethiae.
